Cell cycle organisation > DNA replication > preinitiation > DNA topoisomerase (TOP2)
Magnolia biondii, MapMan bin assignment (PLAZA 5.0)

Identifier: 13.2.1.6
Parent bin: Cell cycle organisation > DNA replication > preinitiation

Genes assigned to this bin (1):
- MBI02_g23141_MAGBIO
